Steroid degradation - Streptococcus parauberis
KEGG pathway stk00984
Organism: Streptococcus parauberis (Prokaryotes > Bacteria > Bacilli > Streptococcus)
Derived from the reference map by orthology, which does not show that the pathway is active here.
Class: Metabolism > Xenobiotics biodegradation and metabolism

Reactions
* 3-[(3aS,4S,5R,7aS)-5-Hydroxy-7a-methyl-1-oxooctahydro-1H-inden-4-yl]-3-oxopropanoyl-CoA => Acetyl-CoA + (3aS,4S,5R,7aS)-5-Hydroxy-7a-methyl-1-oxooctahydro-1H-indene-4-carboxyl-CoA. 3-[(3aS,4S,5R,7aS)-5-Hydroxy-7a-methyl-1-oxooctahydro-1H-inden-4-yl]-3-oxopropanoyl-CoA + CoA <=> (3aS,4S,5R,7aS)-5-Hydroxy-7a-methyl-1-oxooctahydro-1H-indene-4-carboxyl-CoA + Acetyl-CoA (R13479, EC 2.3.1.16). Catalysed by acetyl-CoA acyltransferase: fadA (STP_1024).
* 9-Carboxy-6-methyl-3,7-dioxononanoyl-CoA => Acetyl-CoA + 7-Carboxy-4-methyl-5-oxoheptanoyl-CoA. 9-Carboxy-6-methyl-3,7-dioxononanoyl-CoA + CoA <=> 7-Carboxy-4-methyl-5-oxoheptanoyl-CoA + Acetyl-CoA (R13483, EC 2.3.1.16). Catalysed by acetyl-CoA acyltransferase: fadA.
* 3,24-Dioxocholest-4-en-26-oyl-CoA => Propanoyl-CoA + 3-Oxochol-4-en-24-oyl-CoA. 3,24-Dioxocholest-4-en-26-oyl-CoA + CoA <=> 3-Oxochol-4-en-24-oyl-CoA + Propanoyl-CoA (R13467, EC 2.3.1.16). Catalysed by acetyl-CoA acyltransferase: fadA.
* 3,22-Dioxochol-4-en-24-oyl-CoA => Acetyl-CoA + 3-Oxopregnene-20-carboxyl-CoA. 3,22-Dioxochol-4-en-24-oyl-CoA + CoA <=> 3-Oxopregnene-20-carboxyl-CoA + Acetyl-CoA (R13471, EC 2.3.1.16). Catalysed by acetyl-CoA acyltransferase: fadA.
